Organism: Acetobacter pasteurianus NBRC 3278. Proteins placed by automatic annotation (unreviewed entries).

Sub-pathway: glutathione from L-cysteine and L-glutamate
Step 2 of 2: glutathione synthase (EC 6.3.2.3). Genes: gshB (NBRC3278_1589, A0A401X3U9)
  gamma-L-glutamyl-L-cysteine + glycine + ATP = glutathione + ADP + phosphate + H(+) [RHEA:13557]

Pathway: glutathione biosynthesis (sulfur metabolism) in Acetobacter pasteurianus NBRC 3278.
